A KEGG organism pathway
Organism: Cavia porcellus (domestic guinea pig) (Eukaryotes > Animals > Mammals > Rodents)
Projected from a reference pathway through KEGG orthologs, so not all of it need apply to this organism.

## Interactions and regulation (reference wiring, genes placed by orthology)
  Acetylcholine activates Chrna6.
  Nicotine binds Chrna6.
  4-Aminobutanoate activates Gabra2 group (Gabra2, Gabra6, Gabra4, Gabra1, Gabra3, Gabra5, Gabrb1, Gabrb2, Gabrb3, Gabrg1, Gabrg2, Gabrg3, Gabrd, Gabre, Gabrq, Gabrp, Gabrr3, Gabrr1, Gabrr2).
  Acetylcholine activates Chrna4/Chrnb2/100730761 [CHRNB2].
  Nicotine binds Chrna4/Chrnb2/100730761 [CHRNB2].
  Acetylcholine activates Chrna7.
  Nicotine activates Chrna7.
  L-Glutamate activates Grin1 group (Grin1, Grin2a, Grin2b, Grin2c, Grin2d, Grin3a, Grin3b) and Gria1 group (Gria1, Gria2, Gria3, Gria4).

## Genes
  Cacna1a (100726277): LOW QUALITY PROTEIN: voltage-dependent P/Q-type calcium channel subunit alpha-1A [K04344]
  Chrna4 (100716877): neuronal acetylcholine receptor subunit alpha-4 [K04806]
  Chrna6 (100723150): neuronal acetylcholine receptor subunit alpha-6 isoform X1 [K04808]
  Chrna7 (100720640): neuronal acetylcholine receptor subunit alpha-7 [K04809]
  100730761: LOW QUALITY PROTEIN: neuronal acetylcholine receptor subunit beta-2 [K04813]
  Chrnb2 (100732966): neuronal acetylcholine receptor subunit beta-2 [K04813]
  Cacna1b (100735203): voltage-dependent N-type calcium channel subunit alpha-1B [K04849]
  Gabra2 (100720796): gamma-aminobutyric acid receptor subunit alpha-2 isoform X2 [K05175]
  Gabra6 (100720891): gamma-aminobutyric acid receptor subunit alpha-6 isoform X1 [K05175]
  Gabra4 (100721252): gamma-aminobutyric acid receptor subunit alpha-4 [K05175]
  Gabra1 (100721626): gamma-aminobutyric acid receptor subunit alpha-1 [K05175]
  Gabra3 (100725783): gamma-aminobutyric acid receptor subunit alpha-3 isoform X2 [K05175]
  Gabra5 (100729411): gamma-aminobutyric acid receptor subunit alpha-5 [K05175]
  Gabrb1 (100719515): gamma-aminobutyric acid receptor subunit beta-1 [K05181]
  Gabrb2 (100720162): gamma-aminobutyric acid receptor subunit beta-2 isoform X1 [K05181]
  Gabrb3 (100731340): gamma-aminobutyric acid receptor subunit beta-3 [K05181]
  Gabrd (100735228): gamma-aminobutyric acid receptor subunit delta [K05184]
  Gabre (100729952): gamma-aminobutyric acid receptor subunit epsilon [K05185]
  Gabrg1 (100718407): gamma-aminobutyric acid receptor subunit gamma-1 [K05186]
  Gabrg2 (100723005): gamma-aminobutyric acid receptor subunit gamma-2 isoform X1 [K05186]
  Gabrg3 (100729690): gamma-aminobutyric acid receptor subunit gamma-3 [K05186]
  Gabrp (100721816): gamma-aminobutyric acid receptor subunit pi [K05189]
  Gabrr3 (100722225): gamma-aminobutyric acid receptor subunit rho-3 [K05190]
  Gabrr1 (100734705): gamma-aminobutyric acid receptor subunit rho-1 isoform X1 [K05190]
  Gabrr2 (100735541): gamma-aminobutyric acid receptor subunit rho-2 [K05190]
  Gabrq (100729123): gamma-aminobutyric acid receptor subunit theta [K05192]
  Gria1 (100727046): glutamate receptor 1 isoform X1 [K05197]
  Gria2 (100379153): glutamate receptor 2 isoform X3 [K05198]
  Gria3 (100715497): LOW QUALITY PROTEIN: glutamate receptor 3 [K05199]
  Gria4 (100728256): glutamate receptor 4 [K05200]
  Grin1 (100301989): glutamate receptor ionotropic, NMDA 1 isoform X4 [K05208]
  Grin2a (100727265): glutamate receptor ionotropic, NMDA 2A [K05209]
  Grin2b (100731840): LOW QUALITY PROTEIN: glutamate receptor ionotropic, NMDA 2B [K05210]
  Grin2c (100721967): LOW QUALITY PROTEIN: glutamate receptor ionotropic, NMDA 2C [K05211]
  Grin2d (100731717): glutamate receptor ionotropic, NMDA 2D [K05212]
  Grin3a (100721429): glutamate receptor ionotropic, NMDA 3A isoform X2 [K05213]
  Grin3b (100726052): glutamate receptor ionotropic, NMDA 3B [K05214]
  Slc17a8 (100720087): vesicular glutamate transporter 3 [K12302]
  Slc17a7 (100728214): vesicular glutamate transporter 1 [K12302]
  Slc17a6 (100728312): vesicular glutamate transporter 2 [K12302]
  Slc32a1 (100732194): vesicular inhibitory amino acid transporter [K15015]

The pathway described above: Nicotine addiction - Cavia porcellus (domestic guinea pig)
KEGG pathway cpoc05033
Class: Human Diseases > Substance dependence
